D-Amino acid metabolism - Geobacillus thermocatenulatus
KEGG pathway gtm00470
Organism: Geobacillus thermocatenulatus (Prokaryotes > Bacteria > Bacilli > Geobacillus)
The steps and any description are KEGG's general ones. This genome's genes are matched to them by orthology.
Class: Metabolism > Metabolism of other amino acids

[Reactions]
  D-Ornithine <=> 5-Amino-2-oxopentanoic acid. D-Ornithine + 2-Oxo acid <=> 5-Amino-2-oxopentanoic acid + D-Amino acid (R02459, EC 2.6.1.21). Catalysed by D-alanine transaminase: GT3921_16215.
  D-Arginine <=> 5-Guanidino-2-oxopentanoate. D-Arginine + 2-Oxo acid <=> 5-Guanidino-2-oxopentanoate + D-Amino acid (R02924, EC 2.6.1.21). Catalysed by D-alanine transaminase: GT3921_16215.
  L-Alanine <=> D-Alanine (R00401, EC 5.1.1.1). Catalysed by alanine racemase: GT3921_00260.
  D-Alanine <=> Pyruvate. D-Alanine + 2-Oxoglutarate <=> Pyruvate + D-Glutamate (R01148, EC 2.6.1.21). Catalysed by D-alanine transaminase: GT3921_16215.
  D-Alanine => D-Alanyl-D-alanine. ATP + 2 D-Alanine <=> ADP + Orthophosphate + D-Alanyl-D-alanine (R01150, EC 6.3.2.4). Catalysed by D-alanine-D-alanine ligase: GT3921_00295.
  D-Alanine <=> Pyruvate. D-Amino acid + Pyruvate <=> 2-Oxo acid + D-Alanine (R01344, EC 2.6.1.21). Catalysed by D-alanine transaminase: GT3921_16215.
  D-Glutamine => D-Glutamate. D-Glutamine + H2O <=> D-Glutamate + Ammonia (R01579, EC 3.5.1.2). Catalysed by phosphoribosylformylglycinamidine synthase subunit PurQ / glutaminase: GT3921_18125.
  D-Glutamate => UDP-N-acetylmuramoyl-L-alanyl-D-glutamate. ATP + UDP-N-acetylmuramoyl-L-alanine + D-Glutamate <=> ADP + Orthophosphate + UDP-N-acetylmuramoyl-L-alanyl-D-glutamate (R02783, EC 6.3.2.9). Catalysed by UDP-N-acetylmuramoylalanine--D-glutamate ligase: murD (GT3921_13900).
  L-Glutamate <=> D-Glutamate (R00260, EC 5.1.1.3). Catalysed by glutamate racemase: GT3921_06105.
  D-Serine <=> Pyruvate. D-Serine <=> Pyruvate + Ammonia (R00221, EC 4.3.1.18). Catalysed by D-serine dehydratase: GT3921_09975.
  D-Phenylalanine <=> Phenylpyruvate. D-Phenylalanine + 2-Oxoglutarate <=> Phenylpyruvate + D-Glutamate (R01582, EC 2.6.1.21). Catalysed by D-alanine transaminase: GT3921_16215.
  LL-2,6-Diaminoheptanedioate <=> meso-2,6-Diaminoheptanedioate (R02735, EC 5.1.1.7). Catalysed by diaminopimelate epimerase: GT3921_04340.
  meso-2,6-Diaminoheptanedioate => L-Lysine. meso-2,6-Diaminoheptanedioate <=> L-Lysine + CO2 (R00451, EC 4.1.1.20). Catalysed by diaminopimelate decarboxylase: GT3921_07995.
  D-Lysine => 6-Amino-2-oxohexanoate. D-Lysine + 2-Oxo acid <=> 6-Amino-2-oxohexanoate + D-Amino acid (R02851, EC 2.6.1.21). Catalysed by D-alanine transaminase: GT3921_16215.
